Pathway: Histidine metabolism - Vibrio mediterranei
KEGG pathway vsh00340
Organism: Vibrio mediterranei (Prokaryotes > Bacteria > other Gammaproteobacteria > Vibrio)
Genes are placed on KEGG's reference pathway by orthology. The organism may not use every step.
Class: Metabolism > Amino acid metabolism

[Histidine biosynthesis, PRPP => histidine (module M00026, complete in this genome)]
(1) 5-Phospho-alpha-D-ribose 1-diphosphate <=> 1-(5-Phospho-D-ribosyl)-ATP. 1-(5-Phospho-D-ribosyl)-ATP + Diphosphate <=> ATP + 5-Phospho-alpha-D-ribose 1-diphosphate (R01071, EC 2.4.2.17). Catalysed by ATP phosphoribosyltransferase: BSZ05_11965.
(2) 1-(5-Phospho-D-ribosyl)-ATP => Phosphoribosyl-AMP. 1-(5-Phospho-D-ribosyl)-ATP + H2O <=> Phosphoribosyl-AMP + Diphosphate (R04035, EC 3.6.1.31). Catalysed by phosphoribosyl-AMP cyclohydrolase / phosphoribosyl-ATP pyrophosphohydrolase: BSZ05_12000.
(3) Phosphoribosyl-AMP => 5-(5-Phospho-D-ribosylaminoformimino)-1-(5-phosphoribosyl)-imidazole-4-carboxamide. Phosphoribosyl-AMP + H2O <=> 5-(5-Phospho-D-ribosylaminoformimino)-1-(5-phosphoribosyl)-imidazole-4-carboxamide (R04037, EC 3.5.4.19). Catalysed by phosphoribosyl-AMP cyclohydrolase / phosphoribosyl-ATP pyrophosphohydrolase: BSZ05_12000.
(4) 5-(5-Phospho-D-ribosylaminoformimino)-1-(5-phosphoribosyl)-imidazole-4-carboxamide <=> N-(5'-Phospho-D-1'-ribulosylformimino)-5-amino-1-(5''-phospho-D-ribosyl)-4-imidazolecarboxamide (R04640, EC 5.3.1.16). Catalysed by phosphoribosylformimino-5-aminoimidazole carboxamide ribotide isomerase: BSZ05_11990.
(5) N-(5'-Phospho-D-1'-ribulosylformimino)-5-amino-1-(5''-phospho-D-ribosyl)-4-imidazolecarboxamide => D-erythro-1-(Imidazol-4-yl)glycerol 3-phosphate. N-(5'-Phospho-D-1'-ribulosylformimino)-5-amino-1-(5''-phospho-D-ribosyl)-4-imidazolecarboxamide + L-Glutamine <=> D-erythro-1-(Imidazol-4-yl)glycerol 3-phosphate + 1-(5'-Phosphoribosyl)-5-amino-4-imidazolecarboxamide + L-Glutamate (R04558, EC 4.3.2.10). Catalysed by imidazole glycerol-phosphate synthase subunit HisF: BSZ05_11995; imidazole glycerol-phosphate synthase subunit HisH: BSZ05_11985.
(6) D-erythro-1-(Imidazol-4-yl)glycerol 3-phosphate => 3-(Imidazol-4-yl)-2-oxopropyl phosphate. D-erythro-1-(Imidazol-4-yl)glycerol 3-phosphate <=> 3-(Imidazol-4-yl)-2-oxopropyl phosphate + H2O (R03457, EC 4.2.1.19). Catalysed by imidazoleglycerol-phosphate dehydratase / histidinol-phosphatase: BSZ05_11980.
(7) 3-(Imidazol-4-yl)-2-oxopropyl phosphate <=> L-Histidinol phosphate. L-Histidinol phosphate + 2-Oxoglutarate <=> 3-(Imidazol-4-yl)-2-oxopropyl phosphate + L-Glutamate (R03243, EC 2.6.1.9). Catalysed by histidinol-phosphate aminotransferase: BSZ05_11975.
(8) L-Histidinol phosphate => L-Histidinol. L-Histidinol phosphate + H2O <=> L-Histidinol + Orthophosphate (R03013, EC 3.1.3.15). Catalysed by imidazoleglycerol-phosphate dehydratase / histidinol-phosphatase: BSZ05_11980; histidinol-phosphatase (PHP family): BSZ05_21385.
(9) L-Histidinol => L-Histidinal. L-Histidinol + NAD+ <=> L-Histidinal + NADH + H+ (R03012, EC 1.1.1.23). Catalysed by histidinol dehydrogenase: BSZ05_11970.
(10) L-Histidinal => L-Histidine. L-Histidinal + H2O + NAD+ <=> L-Histidine + NADH + H+ (R01163, EC 1.1.1.23). Catalysed by histidinol dehydrogenase: BSZ05_11970.

[Histidine degradation, histidine => N-formiminoglutamate => glutamate (module M00045, complete in this genome)]
(1) L-Histidine => Urocanate. L-Histidine <=> Urocanate + Ammonia (R01168, EC 4.3.1.3). Catalysed by histidine ammonia-lyase: BSZ05_16465, BSZ05_20060.
(2) Urocanate => 4-Imidazolone-5-propanoate. 4-Imidazolone-5-propanoate <=> Urocanate + H2O (R02914, EC 4.2.1.49). Catalysed by urocanate hydratase: BSZ05_20065.
(3) 4-Imidazolone-5-propanoate => N-Formimino-L-glutamate. 4-Imidazolone-5-propanoate + H2O <=> N-Formimino-L-glutamate (R02288, EC 3.5.2.7). Catalysed by imidazolonepropionase: BSZ05_20075.
(4) N-Formimino-L-glutamate => N-Formyl-L-glutamate. Reaction R02286. No gene is listed for this step.
(5) N-Formyl-L-glutamate => L-Glutamate. Reaction R00525. No gene is listed for this step.
- Alternative to steps 4-5: N-Formimino-L-glutamate => L-Glutamate. N-Formimino-L-glutamate + H2O <=> L-Glutamate + Formamide (R02285, EC 3.5.3.8). Catalysed by formiminoglutamase: BSZ05_20070.

[Further reactions]
- L-Glutamate + L-Cysteine => gamma-L-Glutamyl-L-cysteine. ATP + L-Glutamate + L-Cysteine <=> ADP + Orthophosphate + gamma-L-Glutamyl-L-cysteine (R00894, EC 6.3.2.2). Catalysed by glutamate---cysteine ligase: BSZ05_08465.

[Modules complete in this genome]
- Histidine biosynthesis, PRPP => histidine (M00026)
- Histidine degradation, histidine => N-formiminoglutamate => glutamate (M00045)
